# Bostr.0597s0142 targets

Organism: Boechera stricta
Source: PlantRegMap
Method: promoter scan with the factor's binding motif, no further support

Genes with the motif in their promoter (289):
Bostr.0124s0095, Bostr.0124s0113, Bostr.0124s0171, Bostr.0556s0019, Bostr.0556s0020, Bostr.0556s0137, Bostr.0556s0172, Bostr.0556s0275, Bostr.0556s0320, Bostr.0556s0427, Bostr.0556s0534, Bostr.0556s0711, Bostr.0568s0133, Bostr.0568s0142, Bostr.0568s0154, Bostr.0568s0182, Bostr.0568s0241, Bostr.0568s0345, Bostr.0568s0346, Bostr.0568s0490, Bostr.0697s0041, Bostr.10040s0086, Bostr.10040s0136, Bostr.10064s0057, Bostr.10273s0140,
Bostr.10273s0196, Bostr.10273s0419, Bostr.1040s0076, Bostr.10689s0057, Bostr.11568s0050, Bostr.12659s0078, Bostr.12659s0079, Bostr.12659s0380, Bostr.13083s0013, Bostr.13129s0135, Bostr.13129s0136, Bostr.13129s0209, Bostr.13129s0242, Bostr.13129s0270, Bostr.13158s0067, Bostr.13158s0087, Bostr.13158s0186, Bostr.13158s0230, Bostr.13158s0234, Bostr.13158s0242, Bostr.13158s0327, Bostr.13158s0353, Bostr.13158s0354, Bostr.13175s0021, Bostr.13404s0007,
Bostr.13404s0078, Bostr.13671s0049, Bostr.13671s0060, Bostr.13671s0109, Bostr.13671s0217, Bostr.13671s0222, Bostr.13671s0263, Bostr.13671s0437, Bostr.13671s0440, Bostr.13671s0450, Bostr.14216s0004, Bostr.14419s0013, Bostr.14419s0041, Bostr.1460s0194, Bostr.1460s0216, Bostr.14881s0007, Bostr.15697s0056, Bostr.15697s0157, Bostr.15697s0213, Bostr.15697s0277, Bostr.15697s0278, Bostr.15697s0335, Bostr.15697s0368, Bostr.15697s0380, Bostr.15697s0419,
Bostr.15774s0091, Bostr.16335s0015, Bostr.16335s0065, Bostr.18351s0067, Bostr.18351s0115, Bostr.18351s0354, Bostr.18473s0030, Bostr.18473s0158, Bostr.18473s0209, Bostr.18473s0284, Bostr.19424s0180, Bostr.19424s0462, Bostr.19424s0520, Bostr.19424s0612, Bostr.19424s0638, Bostr.19424s0820, Bostr.19424s0884, Bostr.19424s1002, Bostr.19424s1124, Bostr.19424s1137, Bostr.20055s0102, Bostr.20129s0109, Bostr.20129s0111, Bostr.20129s0112, Bostr.20129s0194,
Bostr.20129s0277, Bostr.20129s0311, Bostr.20129s0364, Bostr.20129s0453, Bostr.20129s0501, Bostr.20129s0506, Bostr.20129s0511, Bostr.20129s0519, Bostr.20129s0527, Bostr.20505s0055, Bostr.20559s0001, Bostr.20903s0154, Bostr.21132s0008, Bostr.2128s0023, Bostr.2128s0142, Bostr.2128s0154, Bostr.22157s0033, Bostr.22252s0206, Bostr.22252s0262, Bostr.22252s0295, Bostr.22252s0314, Bostr.22252s0366, Bostr.23794s0492, Bostr.23794s0622, Bostr.23794s0719,
Bostr.23794s0805, Bostr.2392s0059, Bostr.23997s0026, Bostr.24513s0132, Bostr.24513s0146, Bostr.24513s0209, Bostr.2470s0001, Bostr.25219s0104, Bostr.25219s0305, Bostr.25219s0306, Bostr.25219s0348, Bostr.25219s0369, Bostr.25219s0440, Bostr.25219s0501, Bostr.25219s0554, Bostr.25219s0555, Bostr.25281s0001, Bostr.25463s0283, Bostr.25463s0346, Bostr.25463s0400, Bostr.25494s0014, Bostr.25542s0144, Bostr.2570s0032, Bostr.2570s0051, Bostr.25993s0011,
Bostr.25993s0087, Bostr.25993s0088, Bostr.25993s0138, Bostr.25993s0164, Bostr.25993s0368, Bostr.25993s0380, Bostr.25993s0474, Bostr.25993s0536, Bostr.2618s0059, Bostr.26326s0112, Bostr.26326s0126, Bostr.26527s0256, Bostr.26527s0294, Bostr.26527s0327, Bostr.26527s0443, Bostr.26613s0010, Bostr.26675s0009, Bostr.26675s0313, Bostr.26675s0378, Bostr.26833s0010, Bostr.26833s0030, Bostr.26833s0122, Bostr.26833s0235, Bostr.26833s0254, Bostr.26833s0295,
Bostr.26833s0619, Bostr.26833s0642, Bostr.26833s0645, Bostr.26833s0702, Bostr.26833s0766, Bostr.26833s0767, Bostr.26833s0945, Bostr.26959s0035, Bostr.27895s0043, Bostr.27895s0071, Bostr.27895s0076, Bostr.27895s0122, Bostr.27991s0020, Bostr.27991s0038, Bostr.27991s0195, Bostr.28243s0025, Bostr.28243s0072, Bostr.28574s0001, Bostr.28625s0180, Bostr.2902s0016, Bostr.2902s0106, Bostr.2902s0110, Bostr.2902s0248, Bostr.2902s0272, Bostr.2902s0280,
Bostr.2902s0377, Bostr.29223s0044, Bostr.29223s0062, Bostr.29223s0111, Bostr.29268s0011, Bostr.29514s0048, Bostr.29514s0064, Bostr.29514s0065, Bostr.29827s0147, Bostr.29827s0149, Bostr.29827s0249, Bostr.2983s0025, Bostr.2983s0080, Bostr.2983s0081, Bostr.2983s0225, Bostr.30275s0168, Bostr.30275s0281, Bostr.30275s0373, Bostr.3148s0146, Bostr.3148s0183, Bostr.3148s0200, Bostr.3148s0211, Bostr.3288s0014, Bostr.3288s0104, Bostr.3288s0115,
Bostr.3288s0213, Bostr.3359s0068, Bostr.3359s0074, Bostr.3359s0075, Bostr.3359s0111, Bostr.3359s0159, Bostr.3640s0047, Bostr.3640s0065, Bostr.3640s0079, Bostr.3640s0098, Bostr.3640s0167, Bostr.4241s0001, Bostr.4575s0001, Bostr.4704s0001, Bostr.5022s0065, Bostr.5325s0129, Bostr.5325s0135, Bostr.5342s0014, Bostr.5763s0003, Bostr.5763s0064, Bostr.6251s0068, Bostr.6758s0053, Bostr.6864s0013, Bostr.6864s0111, Bostr.6864s0127,
Bostr.6864s0154, Bostr.6864s0185, Bostr.6864s0236, Bostr.6864s0255, Bostr.6864s0282, Bostr.6864s0286, Bostr.7128s0118, Bostr.7128s0226, Bostr.7128s0327, Bostr.7128s0397, Bostr.7128s0543, Bostr.7128s0550, Bostr.7128s0680, Bostr.7200s0152, Bostr.7305s0048, Bostr.7867s0313, Bostr.7867s0657, Bostr.7867s0840, Bostr.7867s0887, Bostr.7867s0925, Bostr.7867s0955, Bostr.7867s1012, Bostr.7867s1035, Bostr.7867s1110, Bostr.7867s1135,
Bostr.7867s1259, Bostr.7867s1260, Bostr.7867s1278, Bostr.7867s1554, Bostr.7867s1575, Bostr.7867s1602, Bostr.7903s0027, Bostr.7903s0097, Bostr.8819s0029, Bostr.8819s0051, Bostr.9345s0013, Bostr.9600s0043, Bostr.9638s0015, Bostr.9638s0016
